Organism: Sphingomonas chungangi. Proteins placed by automatic annotation (unreviewed entries).

Member: anhydro-N-acetylmuramic acid kinase (EC 2.7.1.170). Genes: anmK (HZF05_19280, A0A838LC68)
  1,6-anhydro-N-acetyl-beta-muramate + ATP + H2O = N-acetyl-D-muramate 6-phosphate + ADP + H(+) [RHEA:24952]

Pathway: peptidoglycan recycling (cell wall biogenesis) in Sphingomonas chungangi.
